DUMP biosynthesis in Salmonella enterica subsp. enterica serovar Typhimurium str. SL1344

Class: Pyrimidine metabolism. Proteins placed by automatic annotation (unreviewed entries).

Sub-pathway: dUMP from dCTP (dUTP route)
Step 1 of 2: dCTP deaminase (EC 3.5.4.13). Genes: dcd (SL1344_2098, A0A0H3NIS8)
  dCTP + H2O + H(+) = dUTP + NH4(+) [RHEA:22680]
Step 2 of 2: dUTP diphosphatase (EC 3.6.1.23). Genes: dut (SL1344_3697, A0A0H3NTS6)
  dUTP + H2O = dUMP + diphosphate + H(+) [RHEA:10248]
